Pathway: Novobiocin biosynthesis - Trueperella bialowiezensis
KEGG pathway tbw00401
Organism: Trueperella bialowiezensis (Prokaryotes > Bacteria > Actinomycetota > Trueperella)
The steps and any description are KEGG's general ones. This genome's genes are matched to them by orthology.
Class: Metabolism > Biosynthesis of other secondary metabolites

[Reactions]
  L-Tyrosine <=> 3-(4-Hydroxyphenyl)pyruvate. L-Tyrosine + 2-Oxoglutarate <=> 3-(4-Hydroxyphenyl)pyruvate + L-Glutamate (R00734, EC 2.6.1.1, 2.6.1.9). Catalysed by aspartate aminotransferase: NCTC13354_00575; histidinol-phosphate aminotransferase: pat (NCTC13354_01181), hisC (NCTC13354_01852).
  Prephenate => 3-(4-Hydroxyphenyl)pyruvate. Prephenate + NAD+ <=> 3-(4-Hydroxyphenyl)pyruvate + CO2 + NADH + H+ (R01728, EC 1.3.1.12). Catalysed by prephenate dehydrogenase: cmk (NCTC13354_00095).
